hydroxymethylpyrimidine salvage

Organism: Dioscorea rotundata
Source: DrotundataCyc enzyme list, placed on PMN pathways by enzyme name (computationally predicted pathway/genome database)

Identifier: PWY-6910
Synonyms: HMP salvage
Pathway class: Thiamine Diphosphate Salvage
Linked pathways: 4-amino-2-methyl-5-(diphosphooxymethyl)pyrimidine -> hydroxymethylpyrimidine salvage -> 4-amino-2-methyl-5-diphosphomethylpyrimidine biosynthesis
Evidence in the reference record: experimental

Summary (from the reference record of this pathway):
General Background Thiamin diphosphate, also known as vitamin B1, is known to play a fundamental role in energy metabolism. It is an essential cofactor for a variety of enzymes such as transketolase, pyruvate dehydrogenase, pyruvate decarboxylase, and α-ketoglutarate dehydrogenase [PMID 15326535]. Its discovery followed from the original early research on the anti-beriberi factor found in rice bran. Beriberi, a neurological disease, was particularly prevalent in Asia, where the refining of rice resulted in the removal of the thiamin-containing husk. Thiamin is synthesized de novo by microorganisms, plants and some lower eukaryotes (e.g. Plasmodium), but not by higher eukaryotes, which must obtain it through their diet. About This Pathway Since the de novo biosynthesis of thiamin diphosphate is a very complex process, many organisms possess various salvage pathways thart enable them to rescue thiamin fragments obtained from the environment. This pathway describes the salvage of hydroxymethylpyrimidine (HMP), a degradation product of thiamin that can be generated by thiaminase enzymes. The salvaged HMP is phosphorylated to form 4-amino-2-methyl-5-diphosphomethylpyrimidine, which is incorporated into the de novo thiamin biosynthetic pathway [PMID 18054064]. In most cases the salvage reaction is catalyzed by the biosynthetic enzyme that catalyzes the following reaction, which is part of the de novo pathway.

Reaction steps:
1. ATP + 4-amino-2-methyl-5-pyrimidinemethanol => H+ + ADP + 4-amino-2-methyl-5-(phosphooxymethyl)pyrimidine (EC 2.7.1.49; OHMETPYRKIN-RXN)
   enzyme: hydroxymethylpyrimidine kinase, encoded by DRNTG_00184
2. 4-amino-2-methyl-5-(phosphooxymethyl)pyrimidine + ATP => 4-amino-2-methyl-5-(diphosphooxymethyl)pyrimidine + ADP (EC 2.7.4.7; PYRIMSYN3-RXN)
   no enzyme is linked to this step in the database

Genes (1): DRNTG_00184
